A KEGG organism pathway
Organism: Halomicrobium sp. LC1Hm (Prokaryotes > Archaea > Methanobacteriota > Halomicrobium)
Projected from a reference pathway through KEGG orthologs, so not all of it need apply to this organism.

Reaction sequence 1
(1) beta-D-Glucose 6-phosphate => D-Glucono-1,5-lactone 6-phosphate. beta-D-Glucose 6-phosphate + NAD+ <=> D-Glucono-1,5-lactone 6-phosphate + NADH + H+ (R10907, EC 1.1.1.388). Catalysed by NAD+ dependent glucose-6-phosphate dehydrogenase: LC1Hm_3107.
(2) D-Glucono-1,5-lactone 6-phosphate => 6-Phospho-D-gluconate. D-Glucono-1,5-lactone 6-phosphate + H2O <=> 6-Phospho-D-gluconate (R02035, EC 3.1.1.31). Catalysed by 6-phosphogluconolactonase: LC1Hm_1985.
(3) 6-Phospho-D-gluconate => D-Ribulose 5-phosphate. 6-Phospho-D-gluconate + NADP+ <=> D-Ribulose 5-phosphate + CO2 + NADPH + H+ (R01528, EC 1.1.1.44). Catalysed by 6-phosphogluconate dehydrogenase: gnd (LC1Hm_2935). Alternatively: 6-Phospho-D-gluconate + NAD+ <=> D-Ribulose 5-phosphate + CO2 + NADH + H+ (R10221, EC 1.1.1.343). Catalysed by 6-phosphogluconate dehydrogenase: gnd.

Reaction sequence 2
(1) D-Gluconic acid => 2-Dehydro-3-deoxy-D-gluconate. D-Gluconic acid <=> 2-Dehydro-3-deoxy-D-gluconate + H2O (R01538, EC 4.2.1.140). Catalysed by gluconate/galactonate dehydratase: gnaD (LC1Hm_1568), dgoD4 (LC1Hm_2851).
(2) 2-Dehydro-3-deoxy-D-gluconate => 2-Dehydro-3-deoxy-6-phospho-D-gluconate. ATP + 2-Dehydro-3-deoxy-D-gluconate <=> ADP + 2-Dehydro-3-deoxy-6-phospho-D-gluconate (R01541, EC 2.7.1.45). Catalysed by 2-dehydro-3-deoxygluconokinase: kdgK (LC1Hm_1837), kdgK2 (LC1Hm_2905).
(3) 2-Dehydro-3-deoxy-6-phospho-D-gluconate <=> D-Glyceraldehyde 3-phosphate + Pyruvate (R05605, EC 4.1.2.14, 4.1.2.55). Catalysed by 2-dehydro-3-deoxyphosphogluconate aldolase / (4S)-4-hydroxy-2-oxoglutarate aldolase: eda (LC1Hm_0459).
(4) D-Glyceraldehyde 3-phosphate => 3-Phospho-D-glyceroyl phosphate. D-Glyceraldehyde 3-phosphate + Orthophosphate + NAD+ <=> 3-Phospho-D-glyceroyl phosphate + NADH + H+ (R01061, EC 1.2.1.12, 1.2.1.59). Catalysed by glyceraldehyde 3-phosphate dehydrogenase (phosphorylating): gapA2 (LC1Hm_3163); glyceraldehyde-3-phosphate dehydrogenase (NAD(P)+) (phosphorylating): gapA (LC1Hm_3010). Alternatively: D-Glyceraldehyde 3-phosphate + Orthophosphate + NADP+ <=> 3-Phospho-D-glyceroyl phosphate + NADPH + H+ (R01063, EC 1.2.1.59). Catalysed by glyceraldehyde-3-phosphate dehydrogenase (NAD(P)+) (phosphorylating): gapA.
(5) 3-Phospho-D-glyceroyl phosphate => 3-Phospho-D-glycerate. ATP + 3-Phospho-D-glycerate <=> ADP + 3-Phospho-D-glyceroyl phosphate (R01512, EC 2.7.2.3). Catalysed by phosphoglycerate kinase: pgk (LC1Hm_3012).

Reaction sequence 3 (genes listed for only part of it)
(1) beta-D-Glucose 6-phosphate => D-Glucono-1,5-lactone 6-phosphate. Reaction R10907 (LC1Hm_3107), as in step 1 of reaction sequence 1.
(2) D-Glucono-1,5-lactone 6-phosphate => 6-Phospho-D-gluconate. Reaction R02035 (LC1Hm_1985), as in step 2 of reaction sequence 1.
(3) 6-Phospho-D-gluconate => D-Ribulose 5-phosphate. Reaction R01528 (gnd), as in step 3 of reaction sequence 1. Alternatively: Reaction R10221 (gnd), as in step 3 of reaction sequence 1.
(4) D-Ribulose 5-phosphate <=> D-Xylulose 5-phosphate. Reaction R01529. No gene is listed for this step.
(5) From the product of step 3: D-Ribulose 5-phosphate <=> D-Ribose 5-phosphate. D-Ribose 5-phosphate <=> D-Ribulose 5-phosphate (R01056, EC 5.3.1.6). Catalysed by ribose 5-phosphate isomerase A: rpiA (LC1Hm_0314).
(6) D-Ribose 5-phosphate + D-Xylulose 5-phosphate <=> Sedoheptulose 7-phosphate + D-Glyceraldehyde 3-phosphate. Reaction R01641. No gene is listed for this step.
(7) Sedoheptulose 7-phosphate + D-Glyceraldehyde 3-phosphate <=> D-Erythrose 4-phosphate + D-Fructose 6-phosphate. Reaction R08575. No gene is listed for this step.
(8) D-Erythrose 4-phosphate + D-Xylulose 5-phosphate <=> D-Fructose 6-phosphate + D-Glyceraldehyde 3-phosphate. Reaction R01067. No gene is listed for this step.
(9) D-Fructose 6-phosphate <=> alpha-D-Glucose 6-phosphate. alpha-D-Glucose 6-phosphate <=> D-Fructose 6-phosphate (R13199, EC 5.3.1.9). Catalysed by glucose-6-phosphate isomerase: pgi (LC1Hm_0537).
(10) alpha-D-Glucose 6-phosphate <=> beta-D-Glucose 6-phosphate (R02739, EC 5.3.1.9). Catalysed by glucose-6-phosphate isomerase: pgi.

Further reactions
D-Fructose 1,6-bisphosphate <=> D-Glyceraldehyde 3-phosphate. D-Fructose 1,6-bisphosphate <=> Glycerone phosphate + D-Glyceraldehyde 3-phosphate (R01068, EC 4.1.2.13). Catalysed by fructose-bisphosphate aldolase, class I: fbaB (LC1Hm_2011), fbaB2 (LC1Hm_2260); fructose-bisphosphate aldolase / 2-amino-3,7-dideoxy-D-threo-hept-6-ulosonate synthase: LC1Hm_2379.
D-Ribose 5-phosphate <=> 5-Phospho-alpha-D-ribose 1-diphosphate. ATP + D-Ribose 5-phosphate <=> AMP + 5-Phospho-alpha-D-ribose 1-diphosphate (R01049, EC 2.7.6.1). Catalysed by ribose-phosphate pyrophosphokinase: prsA (LC1Hm_0093).
D-Fructose 1,6-bisphosphate => D-Fructose 6-phosphate. D-Fructose 1,6-bisphosphate + H2O <=> D-Fructose 6-phosphate + Orthophosphate (R00762, EC 3.1.3.11). Catalysed by fructose-1,6-bisphosphatase I: fbp (LC1Hm_2261).
alpha-D-Glucose 6-phosphate <=> beta-D-Fructose 6-phosphate (R02740, EC 5.3.1.9). Catalysed by glucose-6-phosphate isomerase: pgi.
D-Glycerate => 2-Phospho-D-glycerate. D-Glycerate + ATP <=> 2-Phospho-D-glycerate + ADP (R08572, EC 2.7.1.165). Catalysed by glycerate 2-kinase: gckA (LC1Hm_4126).
D-Glucose => D-Glucono-1,5-lactone. D-Glucose + Quinone <=> D-Glucono-1,5-lactone + Hydroquinone (R00305, EC 1.1.5.9). Catalysed by glucose dehydrogenase: betA (LC1Hm_1738).
alpha-D-Ribose 1-phosphate <=> D-Ribose 5-phosphate (R01057, EC 5.4.2.2, 5.4.2.7). Catalysed by phosphomannomutase / phosphoglucomutase: manB (LC1Hm_0288); phosphopentomutase: manB4 (LC1Hm_2084).
2-Deoxy-D-ribose 1-phosphate <=> 2-Deoxy-D-ribose 5-phosphate (R02749, EC 5.4.2.7). Catalysed by phosphopentomutase: manB4.
2-Deoxy-D-ribose 5-phosphate <=> D-Glyceraldehyde 3-phosphate. 2-Deoxy-D-ribose 5-phosphate <=> D-Glyceraldehyde 3-phosphate + Acetaldehyde (R01066, EC 4.1.2.4). Catalysed by deoxyribose-phosphate aldolase: deoC (LC1Hm_0789).
D-Ribose 1,5-bisphosphate <=> D-Ribulose 1,5-bisphosphate (R10555, EC 5.3.1.29). Catalysed by ribose 1,5-bisphosphate isomerase: LC1Hm_2107.
D-Glucosaminate-6-phosphate => 2-Dehydro-3-deoxy-6-phospho-D-gluconate. D-Glucosaminate-6-phosphate <=> 2-Dehydro-3-deoxy-6-phospho-D-gluconate + Ammonia (R10408, EC 4.3.1.29). Catalysed by D-glucosaminate-6-phosphate ammonia-lyase: selA (LC1Hm_2627).
alpha-D-Ribose 1-phosphate => D-Ribose 1,5-bisphosphate. alpha-D-Ribose 1-phosphate + ATP <=> D-Ribose 1,5-bisphosphate + ADP (R13089, EC 2.7.1.239). Catalysed by alpha-D-ribose-1-phosphate 5-kinase (ATP): rbsK (LC1Hm_2111).

Other genes on the map
gdh (LC1Hm_1547): Glucose 1-dehydrogenase [K22969; EC 1.1.1.47]

Name of this pathway: Pentose phosphate pathway - Halomicrobium sp. LC1Hm
KEGG pathway hall00030
Class: Metabolism > Carbohydrate metabolism

Modules complete in this genome
PRPP biosynthesis, ribose-5P => PRPP (M00005)
Pentose phosphate pathway, oxidative phase, glucose-6P => ribulose-5P (M00006)
Semi-phosphorylative Entner-Doudoroff pathway, gluconate => glycerate-3P (M00308)
Pentose bisphosphate pathway (nucleoside degradation), archaea, nucleoside/NMP => 3-PGA/glycerone phosphate (M00968)
